One subsystem of EMBL GEMs Nonlabens sediminis NBRC 100970, a genome-scale metabolic model of Nonlabens sediminis NBRC 100970: 63 reactions and 7 genes.
The model file names no subsystems; reactions are grouped by the subsystem or pathway that their identifiers have in BiGG, VMH, KEGG or MetaCyc, so a group may be only a fragment of its pathway.

- 2-Acyl-sn-glycero-3-phosphoglycerol (n-C12:0) + ATP + Dodecanoate (n-C12:0) -> AMP + Phosphatidylglycerol (didodecanoyl, n-C12:0) + Diphosphate in the cytosol. 2-acyl-glycerophospho-glycerol acyltransferase (n-C12:0), no gene assigned.
- 2-Acyl-sn-glycero-3-phosphoglycerol (n-C14:0) + ATP + Tetradecanoate (n-C14:0) -> AMP + Phosphatidylglycerol (ditetradecanoyl, n-C14:0) + Diphosphate in the cytosol. 2-acyl-glycerophospho-glycerol acyltransferase (n-C14:0), no gene assigned.
- 2-Acyl-sn-glycero-3-phosphoglycerol (n-C16:0) + ATP + Hexadecanoate (n-C16:0) -> AMP + Phosphatidylglycerol (dihexadecanoyl, n-C16:0) + Diphosphate in the cytosol. 2-acyl-glycerophospho-glycerol acyltransferase (n-C16:0), no gene assigned.
- 2-Acyl-sn-glycero-3-phosphoglycerol (n-C18:0) + ATP + Octadecanoate (n-C18:0) -> AMP + Phosphatidylglycerol (dioctadecanoyl, n-C18:0) + Diphosphate in the cytosol. 2-acyl-glycerophospho-glycerol acyltransferase (n-C18:0), no gene assigned.
- 2-Acyl-sn-glycero-3-phosphoglycerol (n-C18:1) + ATP + Octadecenoate (n-C18:1) -> AMP + Phosphatidylglycerol (dioctadec-11-enoyl, n-C18:1) + Diphosphate in the cytosol. 2-acyl-glycerophospho-glycerol acyltransferase (n-C18:1), no gene assigned.
- 2-tetradec-7-enoyl-sn-glycerol 3-phosphate + H2O -> Glycerol 3-phosphate + 2 H+ + Tetradecenoate (n-C14:1) in the cytosol. Lysophospholipase L2 (2-acylglycerophosphotidate, n-C14:1) (EC 3.1.1.5), no gene assigned.
- Dodecanoyl-ACP (n-C12:0ACP) + Glycerol 3-phosphate -> 1-dodecanoyl-sn-glycerol 3-phosphate + Acyl carrier protein in the cytosol. Glycerol-3-phosphate acyltransferase (C12:0) (EC 2.3.1.15), no gene assigned.
- 1-dodecanoyl-sn-glycerol 3-phosphate + Dodecanoyl-ACP (n-C12:0ACP) -> Acyl carrier protein + 1,2-didodecanoyl-sn-glycerol 3-phosphate in the cytosol. 1-tetradecanoyl-sn-glycerol 3-phosphate O-acyltransferase (n-C12:0) (EC 2.3.1.51), encoded by WP_085775341.1 or WP_085775406.1.
- CTP + H+ + 1,2-didodecanoyl-sn-glycerol 3-phosphate -> CDP-1,2-didodecanoylglycerol + Diphosphate in the cytosol. CDP-diacylglycerol synthetase (n-C12:0) (EC 2.7.7.41), encoded by WP_085774260.1 or WP_085774522.1.
- CDP-1,2-didodecanoylglycerol + L-Serine -> CMP + H+ + Phosphatidylserine (didodecanoyl, n-C12:0) in the cytosol. Phosphatidylserine syntase (n-C12:0) (EC 2.7.8.8), encoded by WP_085774959.1.
- H+ + Phosphatidylserine (didodecanoyl, n-C12:0) -> CO2 + Phosphatidylethanolamine (didodecanoyl, n-C12:0) in the cytosol. Phosphatidylserine decarboxylase (n-C12:0) (EC 4.1.1.65), encoded by WP_042278847.1.
- Glycerol 3-phosphate + Myristoyl-ACP (n-C14:0ACP) -> 1-tetradecanoyl-sn-glycerol 3-phosphate + Acyl carrier protein in the cytosol. Glycerol-3-phosphate acyltransferase (C14:0) (EC 2.3.1.15), no gene assigned.
- 1-tetradecanoyl-sn-glycerol 3-phosphate + Myristoyl-ACP (n-C14:0ACP) -> Acyl carrier protein + 1,2-ditetradecanoyl-sn-glycerol 3-phosphate in the cytosol. 1-tetradecanoyl-sn-glycerol 3-phosphate O-acyltransferase (n-C14:0) (EC 2.3.1.51), encoded by WP_085775341.1.
- CTP + H+ + 1,2-ditetradecanoyl-sn-glycerol 3-phosphate -> CDP-1,2-ditetradecanoylglycerol + Diphosphate in the cytosol. CDP-diacylglycerol synthetase (n-C14:0) (EC 2.7.7.41), encoded by WP_085774260.1 or WP_085774522.1.
- CDP-1,2-ditetradecanoylglycerol + L-Serine -> CMP + H+ + Phosphatidylserine (ditetradecanoyl, n-C14:0) in the cytosol. Phosphatidylserine syntase (n-C14:0), encoded by WP_085774959.1.
- H+ + Phosphatidylserine (ditetradecanoyl, n-C14:0) -> CO2 + Phosphatidylethanolamine (ditetradecanoyl, n-C14:0) in the cytosol. Phosphatidylserine decarboxylase (n-C14:0), encoded by WP_042278847.1.
- Glycerol 3-phosphate + Cis-tetradec-7-enoyl-[acyl-carrier protein] (n-C14:1) -> 1-tetradec-7-enoyl-sn-glycerol 3-phosphate + Acyl carrier protein in the cytosol. Glycerol-3-phosphate acyltransferase (C14:1) (EC 2.3.1.15), no gene assigned.
- 1-tetradec-7-enoyl-sn-glycerol 3-phosphate + Cis-tetradec-7-enoyl-[acyl-carrier protein] (n-C14:1) -> Acyl carrier protein + 1,2-ditetradec-7-enoyl-sn-glycerol 3-phosphate in the cytosol. 1-tetradec-7-enoyl-sn-glycerol 3-phosphate O-acyltransferase (n-C14:1) (EC 2.3.1.51), encoded by WP_085775341.1.
- CTP + H+ + 1,2-ditetradec-7-enoyl-sn-glycerol 3-phosphate -> CDP-1,2-ditetradec-7-enoylglycerol + Diphosphate in the cytosol. CDP-diacylglycerol synthetase (n-C14:1) (EC 2.7.7.41), encoded by WP_085774260.1.
- CDP-1,2-ditetradec-7-enoylglycerol + H2O -> CMP + 2 H+ + 1,2-ditetradec-7-enoyl-sn-glycerol 3-phosphate in the cytosol. CDP-Diacylglycerol pyrophostatase (n-C14:1) (EC 3.6.1.26), no gene assigned.
- Glycerol 3-phosphate + Palmitoyl-ACP (n-C16:0ACP) -> 1-hexadecanoyl-sn-glycerol 3-phosphate + Acyl carrier protein in the cytosol. Glycerol-3-phosphate acyltransferase (C16:0) (EC 2.3.1.15), no gene assigned.
- 1-hexadecanoyl-sn-glycerol 3-phosphate + Palmitoyl-ACP (n-C16:0ACP) -> Acyl carrier protein + 1,2-dihexadecanoyl-sn-glycerol 3-phosphate in the cytosol. 1-hexadecanoyl-sn-glycerol 3-phosphate O-acyltransferase (n-C16:0) (EC 2.3.1.51), encoded by WP_085775341.1 or WP_085775406.1.
- CTP + H+ + 1,2-dihexadecanoyl-sn-glycerol 3-phosphate -> CDP-1,2-dihexadecanoylglycerol + Diphosphate in the cytosol. CDP-diacylglycerol synthetase (n-C16:0) (EC 2.7.7.41), encoded by WP_085774260.1 or WP_085774522.1.
- CDP-1,2-dihexadecanoylglycerol + L-Serine -> CMP + H+ + Phosphatidylserine (dihexadecanoyl, n-C16:0) in the cytosol. Phosphatidylserine syntase (n-C16:0) (EC 2.7.8.8), encoded by WP_085774959.1.
- H+ + Phosphatidylserine (dihexadecanoyl, n-C16:0) -> CO2 + Phosphatidylethanolamine (dihexadecanoyl, n-C16:0) in the cytosol. Phosphatidylserine decarboxylase (n-C16:0) (EC 4.1.1.65), encoded by WP_042278847.1.
- Glycerol 3-phosphate + Cis-hexadec-9-enoyl-[acyl-carrier protein] (n-C16:1) -> 1-hexadec-9-enoyl-sn-glycerol 3-phosphate + Acyl carrier protein in the cytosol. Glycerol-3-phosphate acyltransferase (C16:1) (EC 2.3.1.15), no gene assigned.
- 1-hexadec-9-enoyl-sn-glycerol 3-phosphate + Cis-hexadec-9-enoyl-[acyl-carrier protein] (n-C16:1) -> Acyl carrier protein + 1,2-dihexadec-9-enoyl-sn-glycerol 3-phosphate in the cytosol. 1-hexadec-7-enoyl-sn-glycerol 3-phosphate O-acyltransferase (n-C16:1) (EC 2.3.1.51), encoded by WP_085775341.1 or WP_085775406.1.
- CTP + H+ + 1,2-dihexadec-9-enoyl-sn-glycerol 3-phosphate -> CDP-1,2-dihexadec-9-enoylglycerol + Diphosphate in the cytosol. CDP-diacylglycerol synthetase (n-C16:1) (EC 2.7.7.41), encoded by WP_085774260.1 or WP_085774522.1.
- CDP-1,2-dihexadec-9-enoylglycerol + L-Serine -> CMP + H+ + Phosphatidylserine (dihexadec-9-enoyl, n-C16:1) in the cytosol. Phosphatidylserine syntase (n-C16:1) (EC 2.7.8.8), encoded by WP_085774959.1.
- H+ + Phosphatidylserine (dihexadec-9-enoyl, n-C16:1) -> CO2 + Phosphatidylethanolamine (dihexadec-9enoyl, n-C16:1) in the cytosol. Phosphatidylserine decarboxylase (n-C16:1) (EC 4.1.1.65), encoded by WP_042278847.1.
- Glycerol 3-phosphate + Octadecanoyl-ACP (n-C18:0ACP) -> 1-octadecanoyl-sn-glycerol 3-phosphate + Acyl carrier protein in the cytosol. Glycerol-3-phosphate acyltransferase (C18:0) (EC 2.3.1.15), no gene assigned.
- 1-octadecanoyl-sn-glycerol 3-phosphate + Octadecanoyl-ACP (n-C18:0ACP) -> Acyl carrier protein + 1,2-dioctadecanoyl-sn-glycerol 3-phosphate in the cytosol. 1-octadecanoyl-sn-glycerol 3-phosphate O-acyltransferase (n-C18:0) (EC 2.3.1.51), encoded by WP_085775341.1 or WP_085775406.1.
- CTP + H+ + 1,2-dioctadecanoyl-sn-glycerol 3-phosphate -> CDP-1,2-dioctadecanoylglycerol + Diphosphate in the cytosol. CDP-diacylglycerol synthetase (n-C18:0) (EC 2.7.7.41), encoded by WP_085774260.1 or WP_085774522.1.
- CDP-1,2-dioctadecanoylglycerol + L-Serine -> CMP + H+ + Phosphatidylserine (dioctadecanoyl, n-C18:0) in the cytosol. Phosphatidylserine syntase (n-C18:0) (EC 2.7.8.8), encoded by WP_085774959.1.
- H+ + Phosphatidylserine (dioctadecanoyl, n-C18:0) -> CO2 + Phosphatidylethanolamine (dioctadecanoyl, n-C18:0) in the cytosol. Phosphatidylserine decarboxylase (n-C18:0) (EC 4.1.1.65), encoded by WP_042278847.1.
- Glycerol 3-phosphate + Cis-octadec-11-enoyl-[acyl-carrier protein] (n-C18:1) -> 1-octadec-11-enoyl-sn-glycerol 3-phosphate + Acyl carrier protein in the cytosol. Glycerol-3-phosphate acyltransferase (C18:1) (EC 2.3.1.15), no gene assigned.
- 1-octadec-11-enoyl-sn-glycerol 3-phosphate + Cis-octadec-11-enoyl-[acyl-carrier protein] (n-C18:1) -> Acyl carrier protein + 1,2-dioctadec-11-enoyl-sn-glycerol 3-phosphate in the cytosol. 1-octadec-7-enoyl-sn-glycerol 3-phosphate O-acyltransferase (n-C18:1) (EC 2.3.1.51), encoded by WP_085775341.1 or WP_085775406.1.
- CTP + H+ + 1,2-dioctadec-11-enoyl-sn-glycerol 3-phosphate -> CDP-1,2-dioctadec-11-enoylglycerol + Diphosphate in the cytosol. CDP-diacylglycerol synthetase (n-C18:1) (EC 2.7.7.41), encoded by WP_085774260.1 or WP_085774522.1.
- CDP-1,2-dioctadec-11-enoylglycerol + L-Serine -> CMP + H+ + Phosphatidylserine (dioctadec-11-enoyl, n-C18:1) in the cytosol. Phosphatidylserine syntase (n-C18:1) (EC 2.7.8.8), encoded by WP_085774959.1.
- H+ + Phosphatidylserine (dioctadec-11-enoyl, n-C18:1) -> CO2 + Phosphatidylethanolamine (dioctadec-11-enoyl, n-C18:1) in the cytosol. Phosphatidylserine decarboxylase (n-C18:1) (EC 4.1.1.65), encoded by WP_042278847.1.
- Glycerol 3-phosphate + Nicotinamide adenine dinucleotide <-> Dihydroxyacetone phosphate + H+ + Nicotinamide adenine dinucleotide - reduced in the cytosol. Glycerol-3-phosphate dehydrogenase (NAD) (EC 1.1.1.94), encoded by WP_042276887.1.
- 2-Acyl-sn-glycero-3-phosphoethanolamine (n-C14:1) + ATP + Tetradecenoate (n-C14:1) -> AMP + Phosphatidylethanolamine (ditetradec-7-enoyl, n-C14:1) + Diphosphate in the cytosol. 2-acyl-glycerophospho-ethanolamine acyltransferase (n-C14:1), no gene assigned.
- 2-Acyl-sn-glycero-3-phosphoethanolamine (n-C16:1) + H2O -> Sn-Glycero-3-phosphoethanolamine + H+ + Hexadecenoate (n-C16:1) in the cytosol. Lysophospholipase L2 (2-acylglycerophosphoethanolamine, n-C16:1), no gene assigned.
- Sn-Glycero-3-phosphoethanolamine + H2O -> Ethanolamine + Glycerol 3-phosphate + H+ in the cytosol. Glycerophosphodiester phosphodiesterase (Glycerophosphoethanolamine) (EC 3.1.4.46), no gene assigned.
- 2-Acyl-sn-glycero-3-phosphoethanolamine (n-C16:1) + ATP + Hexadecenoate (n-C16:1) -> AMP + Phosphatidylethanolamine (dihexadec-9enoyl, n-C16:1) + Diphosphate in the cytosol. 2-acyl-glycerophospho-ethanolamine acyltransferase (n-C16:1), no gene assigned.
- H2O + 1,2-ditetradec-7-enoyl-sn-glycerol 3-phosphate -> 2-tetradec-7-enoyl-sn-glycerol 3-phosphate + Tetradecenoate (n-C14:1) in the periplasm. Phospholipase A1 (phosphatidate, n-C14:1) (periplasm) (EC 3.1.1.32), no gene assigned.
- H2O + Phosphatidylethanolamine (ditetradec-7-enoyl, n-C14:1) -> 2-Acyl-sn-glycero-3-phosphoethanolamine (n-C14:1) + H+ + Tetradecenoate (n-C14:1) in the periplasm. Phospholipase A1 (phosphatidylethanolamine, n-C14:1) (periplasm), no gene assigned.
- H2O + Phosphatidylethanolamine (dihexadec-9enoyl, n-C16:1) -> 2-Acyl-sn-glycero-3-phosphoethanolamine (n-C16:1) + H+ + Hexadecenoate (n-C16:1) in the periplasm. Phospholipase A1 (phosphatidylethanolamine, n-C16:1) (periplasm), no gene assigned.
- H2O + Phosphatidylglycerol (didodecanoyl, n-C12:0) -> 2-Acyl-sn-glycero-3-phosphoglycerol (n-C12:0) + Dodecanoate (n-C12:0) + H+ in the periplasm. Phospholipase A1 (phosphatidylglycerol, n-C12:0) (periplasm), no gene assigned.
- H2O + Phosphatidylglycerol (ditetradecanoyl, n-C14:0) -> 2-Acyl-sn-glycero-3-phosphoglycerol (n-C14:0) + H+ + Tetradecanoate (n-C14:0) in the periplasm. Phospholipase A1 (phosphatidylglycerol, n-C14:0) (periplasm), no gene assigned.
- H2O + Phosphatidylglycerol (dihexadecanoyl, n-C16:0) -> 2-Acyl-sn-glycero-3-phosphoglycerol (n-C16:0) + H+ + Hexadecanoate (n-C16:0) in the periplasm. Phospholipase A1 (phosphatidylglycerol, n-C16:0) (periplasm), no gene assigned.
- H2O + Phosphatidylglycerol (dioctadecanoyl, n-C18:0) -> 2-Acyl-sn-glycero-3-phosphoglycerol (n-C18:0) + H+ + Octadecanoate (n-C18:0) in the periplasm. Phospholipase A1 (phosphatidylglycerol, n-C18:0) (periplasm), no gene assigned.
- H2O + Phosphatidylglycerol (dioctadec-11-enoyl, n-C18:1) -> 2-Acyl-sn-glycero-3-phosphoglycerol (n-C18:1) + H+ + Octadecenoate (n-C18:1) in the periplasm. Phospholipase A1 (phosphatidylglycerol, n-C18:1) (periplasm), no gene assigned.
- H2O + Phosphatidylethanolamine (didodecanoyl, n-C12:0) -> 1-Acyl-sn-glycero-3-phosphoethanolamine (n-C12:0) + Dodecanoate (n-C12:0) + H+ in the periplasm. Phospholipase A2 (phosphatidylethanolamine, n-C12:0) (periplasm), no gene assigned.
- 1-Acyl-sn-glycero-3-phosphoethanolamine (n-C12:0) + H2O -> Dodecanoate (n-C12:0) + Sn-Glycero-3-phosphoethanolamine + H+ in the periplasm. Lysophospholipase L1 (2-acylglycerophosphoethanolamine, n-C12:0) (periplasm), no gene assigned.
- H2O + Phosphatidylethanolamine (ditetradecanoyl, n-C14:0) -> 1-Acyl-sn-glycero-3-phosphoethanolamine (n-C14:0) + H+ + Tetradecanoate (n-C14:0) in the periplasm. Phospholipase A2 (phosphatidylethanolamine, n-C14:0) (periplasm), no gene assigned.
- 1-Acyl-sn-glycero-3-phosphoethanolamine (n-C14:0) + H2O -> Sn-Glycero-3-phosphoethanolamine + H+ + Tetradecanoate (n-C14:0) in the periplasm. Lysophospholipase L1 (2-acylglycerophosphoethanolamine, n-C14:0) (periplasm), no gene assigned.
- H2O + Phosphatidylethanolamine (dihexadecanoyl, n-C16:0) -> 1-Acyl-sn-glycero-3-phosphoethanolamine (n-C16:0) + H+ + Hexadecanoate (n-C16:0) in the periplasm. Phospholipase A2 (phosphatidylethanolamine, n-C16:0) (periplasm), no gene assigned.
- 1-Acyl-sn-glycero-3-phosphoethanolamine (n-C16:0) + H2O -> Sn-Glycero-3-phosphoethanolamine + H+ + Hexadecanoate (n-C16:0) in the periplasm. Lysophospholipase L1 (2-acylglycerophosphoethanolamine, n-C16:0) (periplasm), no gene assigned.
- H2O + Phosphatidylethanolamine (dioctadecanoyl, n-C18:0) -> 1-Acyl-sn-glycero-3-phosphoethanolamine (n-C18:0) + H+ + Octadecanoate (n-C18:0) in the periplasm. Phospholipase A2 (phosphatidylethanolamine, n-C18:0) (periplasm), no gene assigned.
- 1-Acyl-sn-glycero-3-phosphoethanolamine (n-C18:0) + H2O -> Sn-Glycero-3-phosphoethanolamine + H+ + Octadecanoate (n-C18:0) in the periplasm. Lysophospholipase L1 (2-acylglycerophosphoethanolamine, n-C18:0) (periplasm), no gene assigned.
- H2O + Phosphatidylethanolamine (dioctadec-11-enoyl, n-C18:1) -> 1-Acyl-sn-glycero-3-phosphoethanolamine (n-C18:1) + H+ + Octadecenoate (n-C18:1) in the periplasm. Phospholipase A2 (phosphatidylethanolamine, n-C18:1) (periplasm), no gene assigned.
- 1-Acyl-sn-glycero-3-phosphoethanolamine (n-C18:1) + H2O -> Sn-Glycero-3-phosphoethanolamine + H+ + Octadecenoate (n-C18:1) in the periplasm. Lysophospholipase L1 (2-acylglycerophosphoethanolamine, n-C18:1) (periplasm), no gene assigned.

Genes: WP_085775341.1, WP_085775406.1, WP_085774260.1, WP_085774522.1, WP_042276887.1, WP_042278847.1, WP_085774959.1

Subsystem: Glycerophospholipid metabolism